N(7)-methylguanine-tRNA biosynthesis in Eubacterium maltosivorans

Class: tRNA modification. Proteins placed by automatic annotation (unreviewed entries).

Member: tRNA (guanine(46)-N(7))-methyltransferase (EC 2.1.1.33). Genes: trmB (CPZ25_010790, A0A4P9CAQ0)
  guanosine(46) in tRNA + S-adenosyl-L-methionine = N(7)-methylguanosine(46) in tRNA + S-adenosyl-L-homocysteine [RHEA:42708]
